EMBL GEMs Pantoea septica LMG 5345: Glycerophospholipid metabolism (part 2 of 2)
Organism: Pantoea septica LMG 5345
218 reactions and 23 genes.
The model file names no subsystems; reactions are grouped by the subsystem or pathway that their identifiers have in BiGG, VMH, KEGG or MetaCyc, so a group may be only a fragment of its pathway.

114. Lysophospholipase L2 (2-acylglycerophosphotidate, n-C16:1) (LPLIPAL2A161)
   2-hexadec-9-enoyl-sn-glycerol 3-phosphate + H2O -> Glycerol 3-phosphate + 2 H+ + Hexadecenoate (n-C16:1)  (cytosol)
   Genes: WP_084884567.1

115. Lysophospholipase L2 (2-acylglycerophosphotidate, n-C18:0) (LPLIPAL2A180), EC 3.1.1.5
   2-octadecanoyl-sn-glycerol 3-phosphate + H2O -> Glycerol 3-phosphate + 2 H+ + Octadecanoate (n-C18:0)  (cytosol)
   Genes: WP_084884567.1

116. Lysophospholipase L2 (2-acylglycerophosphotidate, n-C18:1) (LPLIPAL2A181)
   2-octadec-11-enoyl-sn-glycerol 3-phosphate + H2O -> Glycerol 3-phosphate + 2 H+ + Octadecenoate (n-C18:1)  (cytosol)
   Genes: WP_084884567.1

117. Lysophospholipase L2 (2-acylglycerophosphoethanolamine, n-C12:0) (LPLIPAL2E120)
   2-Acyl-sn-glycero-3-phosphoethanolamine (n-C12:0) + H2O -> Dodecanoate (n-C12:0) + Sn-Glycero-3-phosphoethanolamine + H+  (cytosol)
   Genes: WP_084884567.1

118. Glycerophosphodiester phosphodiesterase (Glycerophosphoethanolamine) (GPDDA2), EC 3.1.4.46
   Sn-Glycero-3-phosphoethanolamine + H2O -> Ethanolamine + Glycerol 3-phosphate + H+  (cytosol)
   Genes: WP_084882214.1

119. Lysophospholipase L2 (2-acylglycerophosphoethanolamine, n-C14:0) (LPLIPAL2E140)
   2-Acyl-sn-glycero-3-phosphoethanolamine (n-C14:0) + H2O -> Sn-Glycero-3-phosphoethanolamine + H+ + Tetradecanoate (n-C14:0)  (cytosol)
   Genes: WP_084884567.1

120. Lysophospholipase L2 (2-acylglycerophosphoethanolamine, n-C14:1) (LPLIPAL2E141)
   2-Acyl-sn-glycero-3-phosphoethanolamine (n-C14:1) + H2O -> Sn-Glycero-3-phosphoethanolamine + H+ + Tetradecenoate (n-C14:1)  (cytosol)
   Genes: WP_084884567.1

121. Lysophospholipase L2 (2-acylglycerophosphoethanolamine, n-C16:0) (LPLIPAL2E160), EC 3.1.1.5
   2-Acyl-sn-glycero-3-phosphoethanolamine (n-C16:0) + H2O -> Sn-Glycero-3-phosphoethanolamine + H+ + Hexadecanoate (n-C16:0)  (cytosol)
   Genes: WP_084884567.1

122. Lysophospholipase L2 (2-acylglycerophosphoethanolamine, n-C16:1) (LPLIPAL2E161)
   2-Acyl-sn-glycero-3-phosphoethanolamine (n-C16:1) + H2O -> Sn-Glycero-3-phosphoethanolamine + H+ + Hexadecenoate (n-C16:1)  (cytosol)
   Genes: WP_084884567.1

123. Lysophospholipase L2 (2-acylglycerophosphoethanolamine, n-C18:0) (LPLIPAL2E180), EC 3.1.1.5
   2-Acyl-sn-glycero-3-phosphoethanolamine (n-C18:0) + H2O -> Sn-Glycero-3-phosphoethanolamine + H+ + Octadecanoate (n-C18:0)  (cytosol)
   Genes: WP_084884567.1

124. Lysophospholipase L2 (2-acylglycerophosphoethanolamine, n-C18:1) (LPLIPAL2E181)
   2-Acyl-sn-glycero-3-phosphoethanolamine (n-C18:1) + H2O -> Sn-Glycero-3-phosphoethanolamine + H+ + Octadecenoate (n-C18:1)  (cytosol)
   Genes: WP_084884567.1

125. Lysophospholipase L2 (2-acylglycerophosphoglycerol, n-C12:0) (LPLIPAL2G120)
   2-Acyl-sn-glycero-3-phosphoglycerol (n-C12:0) + H2O -> Dodecanoate (n-C12:0) + Glycerophosphoglycerol + H+  (cytosol)
   Genes: WP_084884567.1

126. Glycerophosphodiester phosphodiesterase (Glycerophosphoglycerol) (GPDDA4), EC 3.1.4.46
   Glycerophosphoglycerol + H2O -> Glycerol + Glycerol 3-phosphate + H+  (cytosol)
   Genes: WP_084882214.1

127. Lysophospholipase L2 (2-acylglycerophosphoglycerol, n-C14:0) (LPLIPAL2G140)
   2-Acyl-sn-glycero-3-phosphoglycerol (n-C14:0) + H2O -> Glycerophosphoglycerol + H+ + Tetradecanoate (n-C14:0)  (cytosol)
   Genes: WP_084884567.1

128. Lysophospholipase L2 (2-acylglycerophosphoglycerol, n-C14:1) (LPLIPAL2G141)
   2-Acyl-sn-glycero-3-phosphoglycerol (n-C14:1) + H2O -> Glycerophosphoglycerol + H+ + Tetradecenoate (n-C14:1)  (cytosol)
   Genes: WP_084884567.1

129. Lysophospholipase L2 (2-acylglycerophosphoglycerol, n-C16:0) (LPLIPAL2G160)
   2-Acyl-sn-glycero-3-phosphoglycerol (n-C16:0) + H2O -> Glycerophosphoglycerol + H+ + Hexadecanoate (n-C16:0)  (cytosol)
   Genes: WP_084884567.1

130. Lysophospholipase L2 (2-acylglycerophosphoglycerol, n-C16:1) (LPLIPAL2G161)
   2-Acyl-sn-glycero-3-phosphoglycerol (n-C16:1) + H2O -> Glycerophosphoglycerol + H+ + Hexadecenoate (n-C16:1)  (cytosol)
   Genes: WP_084884567.1

131. Lysophospholipase L2 (2-acylglycerophosphoglycerol, n-C18:0) (LPLIPAL2G180)
   2-Acyl-sn-glycero-3-phosphoglycerol (n-C18:0) + H2O -> Glycerophosphoglycerol + H+ + Octadecanoate (n-C18:0)  (cytosol)
   Genes: WP_084884567.1

132. Lysophospholipase L2 (2-acylglycerophosphoglycerol, n-C18:1) (LPLIPAL2G181)
   2-Acyl-sn-glycero-3-phosphoglycerol (n-C18:1) + H2O -> Glycerophosphoglycerol + H+ + Octadecenoate (n-C18:1)  (cytosol)
   Genes: WP_084884567.1

133. Phosphatidylglycerol phosphate phosphatase (periplasm, n-C14:0) (PGPP120pp), EC 3.1.3.27
   H2O + Phosphatidylglycerophosphate (didodecanoyl, n-C12:0) -> Phosphatidylglycerol (didodecanoyl, n-C12:0) + Phosphate  (periplasm)
   Genes: WP_033788792.1 or WP_033790328.1

134. Cardiolipin synthase (periplasmic, n-C12:0) (CLPNS120pp)
   2 Phosphatidylglycerol (didodecanoyl, n-C12:0) <-> Cardiolipin (tetradodecanoyl, n-C12:0) + Glycerol  (periplasm)
   Genes: WP_033790366.1 or WP_084885893.1 or WP_084886494.1

135. Cardiolipin hydrolase (periplasm, n-C12:0) (CLPNH120pp)
   Cardiolipin (tetradodecanoyl, n-C12:0) + H2O -> H+ + 1,2-didodecanoyl-sn-glycerol 3-phosphate + Phosphatidylglycerol (didodecanoyl, n-C12:0)  (periplasm)

136. Phospholipase A1 (phosphatidate, n-C12:0) (periplasm) (PLIPA1A120pp), EC 3.1.1.32
   H2O + 1,2-didodecanoyl-sn-glycerol 3-phosphate -> 2-dodecanoyl-sn-glycerol 3-phosphate + Dodecanoate (n-C12:0)  (periplasm)
   Genes: WP_084884569.1

137. Phospholipase A2 (phosphatidate, n-C12:0) (periplasm) (PLIPA2A120pp), EC 3.1.1.4
   H2O + 1,2-didodecanoyl-sn-glycerol 3-phosphate -> 1-dodecanoyl-sn-glycerol 3-phosphate + Dodecanoate (n-C12:0) + H+  (periplasm)
   Genes: WP_084884569.1

138. Lysophospholipase L1 (2-acylglycerophosphotidate, n-C12:0) (periplasm) (LPLIPAL1A120pp), EC 3.1.1.5
   1-dodecanoyl-sn-glycerol 3-phosphate + H2O -> Dodecanoate (n-C12:0) + Glycerol 3-phosphate + H+  (periplasm)
   Genes: WP_084884435.1

139. Phospholipase A1 (phosphatidylglycerol, n-C12:0) (periplasm) (PLIPA1G120pp)
   H2O + Phosphatidylglycerol (didodecanoyl, n-C12:0) -> 2-Acyl-sn-glycero-3-phosphoglycerol (n-C12:0) + Dodecanoate (n-C12:0) + H+  (periplasm)
   Genes: WP_084884569.1

140. Phospholipase A2 (phosphatidylglycerol, n-C12:0) (periplasm) (PLIPA2G120pp)
   H2O + Phosphatidylglycerol (didodecanoyl, n-C12:0) -> 1-Acyl-sn-glycero-3-phosphoglycerol (n-C12:0) + Dodecanoate (n-C12:0) + H+  (periplasm)
   Genes: WP_084884569.1

141. Lysophospholipase L1 (2-acylglycerophosphoglycerol, n-C12:0) (periplasm) (LPLIPAL1G120pp)
   1-Acyl-sn-glycero-3-phosphoglycerol (n-C12:0) + H2O -> Dodecanoate (n-C12:0) + Glycerophosphoglycerol + H+  (periplasm)
   Genes: WP_084884435.1

142. Cardiolipin synthase (periplasmic, n-C14:0) (CLPNS140pp)
   2 Phosphatidylglycerol (ditetradecanoyl, n-C14:0) <-> Cardiolipin (tetratetradecanoyl, n-C14:0) + Glycerol  (periplasm)
   Genes: WP_033790366.1 or WP_084885893.1 or WP_084886494.1

143. Cardiolipin hydrolase (periplasm, n-C14:0) (CLPNH140pp)
   Cardiolipin (tetratetradecanoyl, n-C14:0) + H2O -> H+ + 1,2-ditetradecanoyl-sn-glycerol 3-phosphate + Phosphatidylglycerol (ditetradecanoyl, n-C14:0)  (periplasm)

144. Phospholipase A1 (phosphatidate, n-C14:0) (periplasm) (PLIPA1A140pp), EC 3.1.1.32
   H2O + 1,2-ditetradecanoyl-sn-glycerol 3-phosphate -> 2-tetradecanoyl-sn-glycerol 3-phosphate + Tetradecanoate (n-C14:0)  (periplasm)
   Genes: WP_084884569.1

145. Phospholipase A2 (phosphatidate, n-C14:0) (periplasm) (PLIPA2A140pp), EC 3.1.1.4
   H2O + 1,2-ditetradecanoyl-sn-glycerol 3-phosphate -> 1-tetradecanoyl-sn-glycerol 3-phosphate + H+ + Tetradecanoate (n-C14:0)  (periplasm)
   Genes: WP_084884569.1

146. Lysophospholipase L1 (2-acylglycerophosphotidate, n-C14:0) (periplasm) (LPLIPAL1A140pp), EC 3.1.1.5
   1-tetradecanoyl-sn-glycerol 3-phosphate + H2O -> Glycerol 3-phosphate + H+ + Tetradecanoate (n-C14:0)  (periplasm)
   Genes: WP_084884435.1

147. Phospholipase A1 (phosphatidylglycerol, n-C14:0) (periplasm) (PLIPA1G140pp)
   H2O + Phosphatidylglycerol (ditetradecanoyl, n-C14:0) -> 2-Acyl-sn-glycero-3-phosphoglycerol (n-C14:0) + H+ + Tetradecanoate (n-C14:0)  (periplasm)
   Genes: WP_084884569.1

148. Phospholipase A2 (phosphatidylglycerol, n-C14:0) (periplasm) (PLIPA2G140pp)
   H2O + Phosphatidylglycerol (ditetradecanoyl, n-C14:0) -> 1-Acyl-sn-glycero-3-phosphoglycerol (n-C14:0) + H+ + Tetradecanoate (n-C14:0)  (periplasm)
   Genes: WP_084884569.1

149. Lysophospholipase L1 (2-acylglycerophosphoglycerol, n-C14:0) (periplasm) (LPLIPAL1G140pp)
   1-Acyl-sn-glycero-3-phosphoglycerol (n-C14:0) + H2O -> Glycerophosphoglycerol + H+ + Tetradecanoate (n-C14:0)  (periplasm)
   Genes: WP_084884435.1

150. Cardiolipin synthase (periplasmic, n-C14:1) (CLPNS141pp)
   2 Phosphatidylglycerol (ditetradec-7-enoyl, n-C14:1) <-> Cardiolipin (tetratetradec-7-enoyl, n-C14:1) + Glycerol  (periplasm)
   Genes: WP_033790366.1 or WP_084885893.1 or WP_084886494.1

151. Cardiolipin hydrolase (periplasm, n-C14:1) (CLPNH141pp)
   Cardiolipin (tetratetradec-7-enoyl, n-C14:1) + H2O -> H+ + 1,2-ditetradec-7-enoyl-sn-glycerol 3-phosphate + Phosphatidylglycerol (ditetradec-7-enoyl, n-C14:1)  (periplasm)

152. Phospholipase A1 (phosphatidate, n-C14:1) (periplasm) (PLIPA1A141pp), EC 3.1.1.32
   H2O + 1,2-ditetradec-7-enoyl-sn-glycerol 3-phosphate -> 2-tetradec-7-enoyl-sn-glycerol 3-phosphate + Tetradecenoate (n-C14:1)  (periplasm)
   Genes: WP_084884569.1

153. Phospholipase A2 (phosphatidate, n-C14:1) (periplasm) (PLIPA2A141pp), EC 3.1.1.4
   H2O + 1,2-ditetradec-7-enoyl-sn-glycerol 3-phosphate -> 1-tetradec-7-enoyl-sn-glycerol 3-phosphate + H+ + Tetradecenoate (n-C14:1)  (periplasm)
   Genes: WP_084884569.1

154. Lysophospholipase L1 (2-acylglycerophosphotidate, n-C14:1) (periplasm) (LPLIPAL1A141pp), EC 3.1.1.5
   1-tetradec-7-enoyl-sn-glycerol 3-phosphate + H2O -> Glycerol 3-phosphate + H+ + Tetradecenoate (n-C14:1)  (periplasm)
   Genes: WP_084884435.1

155. Phospholipase A1 (phosphatidylglycerol, n-C14:1) (periplasm) (PLIPA1G141pp)
   H2O + Phosphatidylglycerol (ditetradec-7-enoyl, n-C14:1) -> 2-Acyl-sn-glycero-3-phosphoglycerol (n-C14:1) + H+ + Tetradecenoate (n-C14:1)  (periplasm)
   Genes: WP_084884569.1

156. Phospholipase A2 (phosphatidylglycerol, n-C14:1) (periplasm) (PLIPA2G141pp)
   H2O + Phosphatidylglycerol (ditetradec-7-enoyl, n-C14:1) -> 1-Acyl-sn-glycero-3-phosphoglycerol (n-C14:1) + H+ + Tetradecenoate (n-C14:1)  (periplasm)
   Genes: WP_084884569.1

157. Lysophospholipase L1 (2-acylglycerophosphoglycerol, n-C14:1) (periplasm) (LPLIPAL1G141pp)
   1-Acyl-sn-glycero-3-phosphoglycerol (n-C14:1) + H2O -> Glycerophosphoglycerol + H+ + Tetradecenoate (n-C14:1)  (periplasm)
   Genes: WP_084884435.1

158. Cardiolipin synthase (periplasmic, n-C16:0) (CLPNS160pp)
   2 Phosphatidylglycerol (dihexadecanoyl, n-C16:0) <-> Cardiolipin (tetrahexadecanoyl, n-C16:0) + Glycerol  (periplasm)
   Genes: WP_033790366.1 or WP_084885893.1 or WP_084886494.1

159. Cardiolipin hydrolase (periplasm, n-C16:0) (CLPNH160pp)
   Cardiolipin (tetrahexadecanoyl, n-C16:0) + H2O -> H+ + 1,2-dihexadecanoyl-sn-glycerol 3-phosphate + Phosphatidylglycerol (dihexadecanoyl, n-C16:0)  (periplasm)

160. Phospholipase A1 (phosphatidate, n-C16:0) (periplasm) (PLIPA1A160pp), EC 3.1.1.32
   H2O + 1,2-dihexadecanoyl-sn-glycerol 3-phosphate -> 2-hexadecanoyl-sn-glycerol 3-phosphate + Hexadecanoate (n-C16:0)  (periplasm)
   Genes: WP_084884569.1

161. Phospholipase A2 (phosphatidate, n-C16:0) (periplasm) (PLIPA2A160pp), EC 3.1.1.4
   H2O + 1,2-dihexadecanoyl-sn-glycerol 3-phosphate -> 1-hexadecanoyl-sn-glycerol 3-phosphate + H+ + Hexadecanoate (n-C16:0)  (periplasm)
   Genes: WP_084884569.1

162. Lysophospholipase L1 (2-acylglycerophosphotidate, n-C16:0) (periplasm) (LPLIPAL1A160pp), EC 3.1.1.5
   1-hexadecanoyl-sn-glycerol 3-phosphate + H2O -> Glycerol 3-phosphate + H+ + Hexadecanoate (n-C16:0)  (periplasm)
   Genes: WP_084884435.1

163. Phospholipase A1 (phosphatidylglycerol, n-C16:0) (periplasm) (PLIPA1G160pp)
   H2O + Phosphatidylglycerol (dihexadecanoyl, n-C16:0) -> 2-Acyl-sn-glycero-3-phosphoglycerol (n-C16:0) + H+ + Hexadecanoate (n-C16:0)  (periplasm)
   Genes: WP_084884569.1

164. Phospholipase A2 (phosphatidylglycerol, n-C16:0) (periplasm) (PLIPA2G160pp)
   H2O + Phosphatidylglycerol (dihexadecanoyl, n-C16:0) -> 1-Acyl-sn-glycero-3-phosphoglycerol (n-C16:0) + H+ + Hexadecanoate (n-C16:0)  (periplasm)
   Genes: WP_084884569.1

165. Lysophospholipase L1 (2-acylglycerophosphoglycerol, n-C16:0) (periplasm) (LPLIPAL1G160pp)
   1-Acyl-sn-glycero-3-phosphoglycerol (n-C16:0) + H2O -> Glycerophosphoglycerol + H+ + Hexadecanoate (n-C16:0)  (periplasm)
   Genes: WP_084884435.1

166. Cardiolipin synthase (periplasmic, n-C16:1) (CLPNS161pp)
   2 Phosphatidylglycerol (dihexadec-9-enoyl, n-C16:1) <-> Cardiolipin (tetrahexadec-9-enoyl, n-C16:1) + Glycerol  (periplasm)
   Genes: WP_033790366.1 or WP_084885893.1 or WP_084886494.1

167. Cardiolipin hydrolase (periplasm, n-C16:1) (CLPNH161pp)
   Cardiolipin (tetrahexadec-9-enoyl, n-C16:1) + H2O -> H+ + 1,2-dihexadec-9-enoyl-sn-glycerol 3-phosphate + Phosphatidylglycerol (dihexadec-9-enoyl, n-C16:1)  (periplasm)

168. Phosphatidate phosphatase (periplasmic, n-C16:1) (PAPA161pp)
   H2O + 1,2-dihexadec-9-enoyl-sn-glycerol 3-phosphate -> 1,2-Diacyl-sn-glycerol (dihexadec-9-enoyl, n-C16:1) + Phosphate  (periplasm)
   Genes: WP_033790328.1

169. Phospholipase A1 (phosphatidate, n-C16:1) (periplasm) (PLIPA1A161pp)
   H2O + 1,2-dihexadec-9-enoyl-sn-glycerol 3-phosphate -> 2-hexadec-9-enoyl-sn-glycerol 3-phosphate + Hexadecenoate (n-C16:1)  (periplasm)
   Genes: WP_084884569.1

170. Phospholipase A2 (phosphatidate, n-C16:1) (periplasm) (PLIPA2A161pp)
   H2O + 1,2-dihexadec-9-enoyl-sn-glycerol 3-phosphate -> 1-hexadec-9-enoyl-sn-glycerol 3-phosphate + H+ + Hexadecenoate (n-C16:1)  (periplasm)
   Genes: WP_084884569.1

171. Lysophospholipase L1 (2-acylglycerophosphotidate, n-C16:1) (periplasm) (LPLIPAL1A161pp)
   1-hexadec-9-enoyl-sn-glycerol 3-phosphate + H2O -> Glycerol 3-phosphate + H+ + Hexadecenoate (n-C16:1)  (periplasm)
   Genes: WP_084884435.1

172. Phospholipase A1 (phosphatidylglycerol, n-C16:1) (periplasm) (PLIPA1G161pp)
   H2O + Phosphatidylglycerol (dihexadec-9-enoyl, n-C16:1) -> 2-Acyl-sn-glycero-3-phosphoglycerol (n-C16:1) + H+ + Hexadecenoate (n-C16:1)  (periplasm)
   Genes: WP_084884569.1

173. Phospholipase A2 (phosphatidylglycerol, n-C16:1) (periplasm) (PLIPA2G161pp)
   H2O + Phosphatidylglycerol (dihexadec-9-enoyl, n-C16:1) -> 1-Acyl-sn-glycero-3-phosphoglycerol (n-C16:1) + H+ + Hexadecenoate (n-C16:1)  (periplasm)
   Genes: WP_084884569.1

174. Lysophospholipase L1 (2-acylglycerophosphoglycerol, n-C16:1) (periplasm) (LPLIPAL1G161pp)
   1-Acyl-sn-glycero-3-phosphoglycerol (n-C16:1) + H2O -> Glycerophosphoglycerol + H+ + Hexadecenoate (n-C16:1)  (periplasm)
   Genes: WP_084884435.1

175. Cardiolipin synthase (periplasmic, n-C18:0) (CLPNS180pp)
   2 Phosphatidylglycerol (dioctadecanoyl, n-C18:0) <-> Cardiolipin (tetraoctadecanoyl, n-C18:0) + Glycerol  (periplasm)
   Genes: WP_033790366.1 or WP_084885893.1 or WP_084886494.1

176. Cardiolipin hydrolase (periplasm, n-C18:0) (CLPNH180pp)
   Cardiolipin (tetraoctadecanoyl, n-C18:0) + H2O -> H+ + 1,2-dioctadecanoyl-sn-glycerol 3-phosphate + Phosphatidylglycerol (dioctadecanoyl, n-C18:0)  (periplasm)

177. Phospholipase A1 (phosphatidate, n-C18:0) (periplasm) (PLIPA1A180pp), EC 3.1.1.32
   H2O + 1,2-dioctadecanoyl-sn-glycerol 3-phosphate -> 2-octadecanoyl-sn-glycerol 3-phosphate + Octadecanoate (n-C18:0)  (periplasm)
   Genes: WP_084884569.1

178. Phospholipase A2 (phosphatidate, n-C18:0) (periplasm) (PLIPA2A180pp), EC 3.1.1.4
   H2O + 1,2-dioctadecanoyl-sn-glycerol 3-phosphate -> 1-octadecanoyl-sn-glycerol 3-phosphate + H+ + Octadecanoate (n-C18:0)  (periplasm)
   Genes: WP_084884569.1

179. Lysophospholipase L1 (2-acylglycerophosphotidate, n-C18:0) (periplasm) (LPLIPAL1A180pp), EC 3.1.1.5
   1-octadecanoyl-sn-glycerol 3-phosphate + H2O -> Glycerol 3-phosphate + H+ + Octadecanoate (n-C18:0)  (periplasm)
   Genes: WP_084884435.1

180. Phospholipase A1 (phosphatidylglycerol, n-C18:0) (periplasm) (PLIPA1G180pp)
   H2O + Phosphatidylglycerol (dioctadecanoyl, n-C18:0) -> 2-Acyl-sn-glycero-3-phosphoglycerol (n-C18:0) + H+ + Octadecanoate (n-C18:0)  (periplasm)
   Genes: WP_084884569.1

181. Phospholipase A2 (phosphatidylglycerol, n-C18:0) (periplasm) (PLIPA2G180pp)
   H2O + Phosphatidylglycerol (dioctadecanoyl, n-C18:0) -> 1-Acyl-sn-glycero-3-phosphoglycerol (n-C18:0) + H+ + Octadecanoate (n-C18:0)  (periplasm)
   Genes: WP_084884569.1

182. Lysophospholipase L1 (2-acylglycerophosphoglycerol, n-C18:0) (periplasm) (LPLIPAL1G180pp)
   1-Acyl-sn-glycero-3-phosphoglycerol (n-C18:0) + H2O -> Glycerophosphoglycerol + H+ + Octadecanoate (n-C18:0)  (periplasm)
   Genes: WP_084884435.1

183. Cardiolipin synthase (periplasmic, n-C18:1) (CLPNS181pp)
   2 Phosphatidylglycerol (dioctadec-11-enoyl, n-C18:1) <-> Cardiolipin (tetraoctadec-11-enoyl, n-C18:1) + Glycerol  (periplasm)
   Genes: WP_033790366.1 or WP_084885893.1 or WP_084886494.1

184. Cardiolipin hydrolase (periplasm, n-C18:1) (CLPNH181pp)
   Cardiolipin (tetraoctadec-11-enoyl, n-C18:1) + H2O -> H+ + 1,2-dioctadec-11-enoyl-sn-glycerol 3-phosphate + Phosphatidylglycerol (dioctadec-11-enoyl, n-C18:1)  (periplasm)

185. Phosphatidate phosphatase (periplasmic, n-C18:1) (PAPA181pp)
   H2O + 1,2-dioctadec-11-enoyl-sn-glycerol 3-phosphate -> 1,2-Diacyl-sn-glycerol (dioctadec-11-enoyl, n-C18:1) + Phosphate  (periplasm)
   Genes: WP_033790328.1

186. Phospholipase A1 (phosphatidate, n-C18:1) (periplasm) (PLIPA1A181pp)
   H2O + 1,2-dioctadec-11-enoyl-sn-glycerol 3-phosphate -> 2-octadec-11-enoyl-sn-glycerol 3-phosphate + Octadecenoate (n-C18:1)  (periplasm)
   Genes: WP_084884569.1

187. Phospholipase A2 (phosphatidate, n-C18:1) (periplasm) (PLIPA2A181pp)
   H2O + 1,2-dioctadec-11-enoyl-sn-glycerol 3-phosphate -> 1-octadec-11-enoyl-sn-glycerol 3-phosphate + H+ + Octadecenoate (n-C18:1)  (periplasm)
   Genes: WP_084884569.1

188. Lysophospholipase L1 (2-acylglycerophosphotidate, n-C18:1) (periplasm) (LPLIPAL1A181pp)
   1-octadec-11-enoyl-sn-glycerol 3-phosphate + H2O -> Glycerol 3-phosphate + H+ + Octadecenoate (n-C18:1)  (periplasm)
   Genes: WP_084884435.1

189. Phospholipase A1 (phosphatidylglycerol, n-C18:1) (periplasm) (PLIPA1G181pp)
   H2O + Phosphatidylglycerol (dioctadec-11-enoyl, n-C18:1) -> 2-Acyl-sn-glycero-3-phosphoglycerol (n-C18:1) + H+ + Octadecenoate (n-C18:1)  (periplasm)
   Genes: WP_084884569.1

190. Phospholipase A2 (phosphatidylglycerol, n-C18:1) (periplasm) (PLIPA2G181pp)
   H2O + Phosphatidylglycerol (dioctadec-11-enoyl, n-C18:1) -> 1-Acyl-sn-glycero-3-phosphoglycerol (n-C18:1) + H+ + Octadecenoate (n-C18:1)  (periplasm)
   Genes: WP_084884569.1

191. Lysophospholipase L1 (2-acylglycerophosphoglycerol, n-C18:1) (periplasm) (LPLIPAL1G181pp)
   1-Acyl-sn-glycero-3-phosphoglycerol (n-C18:1) + H2O -> Glycerophosphoglycerol + H+ + Octadecenoate (n-C18:1)  (periplasm)
   Genes: WP_084884435.1

192. Phosphatidylglycerol phosphate phosphatase (periplasm, n-C14:0) (PGPP140pp)
   H2O + Phosphatidylglycerophosphate (ditetradecanoyl, n-C14:0) -> Phosphatidylglycerol (ditetradecanoyl, n-C14:0) + Phosphate  (periplasm)
   Genes: WP_033788792.1 or WP_033790328.1

193. Phosphatidylglycerol phosphate phosphatase (periplasm, n-C14:1) (PGPP141pp)
   H2O + Phosphatidylglycerophosphate (ditetradec-7-enoyl, n-C14:1) -> Phosphatidylglycerol (ditetradec-7-enoyl, n-C14:1) + Phosphate  (periplasm)
   Genes: WP_033788792.1 or WP_033790328.1

194. Phosphatidylglycerol phosphate phosphatase (periplasm, n-C16:0) (PGPP160pp), EC 3.1.3.27
   H2O + Phosphatidylglycerophosphate (dihexadecanoyl, n-C16:0) -> Phosphatidylglycerol (dihexadecanoyl, n-C16:0) + Phosphate  (periplasm)
   Genes: WP_033788792.1 or WP_033790328.1

195. Phosphatidylglycerol phosphate phosphatase (periplasm, n-C16:1) (PGPP161pp), EC 3.1.3.27
   H2O + Phosphatidylglycerophosphate (dihexadec-9-enoyl, n-C16:1) -> Phosphatidylglycerol (dihexadec-9-enoyl, n-C16:1) + Phosphate  (periplasm)
   Genes: WP_033788792.1 or WP_033790328.1

196. Phosphatidylglycerol phosphate phosphatase (periplasm, n-C18:0) (PGPP180pp), EC 3.1.3.27
   H2O + Phosphatidylglycerophosphate (dioctadecanoyl, n-C18:0) -> Phosphatidylglycerol (dioctadecanoyl, n-C18:0) + Phosphate  (periplasm)
   Genes: WP_033788792.1 or WP_033790328.1

197. Phosphatidylglycerol phosphate phosphatase (periplasm, n-C18:1) (PGPP181pp), EC 3.1.3.27
   H2O + Phosphatidylglycerophosphate (dioctadec-11-enoyl, n-C18:1) -> Phosphatidylglycerol (dioctadec-11-enoyl, n-C18:1) + Phosphate  (periplasm)
   Genes: WP_033788792.1 or WP_033790328.1

198. Phospholipase A1 (phosphatidylethanolamine, n-C12:0) (periplasm) (PLIPA1E120pp)
   H2O + Phosphatidylethanolamine (didodecanoyl, n-C12:0) -> 2-Acyl-sn-glycero-3-phosphoethanolamine (n-C12:0) + Dodecanoate (n-C12:0) + H+  (periplasm)
   Genes: WP_084884569.1

199. Phospholipase A1 (phosphatidylethanolamine, n-C14:0) (periplasm) (PLIPA1E140pp)
   H2O + Phosphatidylethanolamine (ditetradecanoyl, n-C14:0) -> 2-Acyl-sn-glycero-3-phosphoethanolamine (n-C14:0) + H+ + Tetradecanoate (n-C14:0)  (periplasm)
   Genes: WP_084884569.1

200. Phospholipase A1 (phosphatidylethanolamine, n-C14:1) (periplasm) (PLIPA1E141pp)
   H2O + Phosphatidylethanolamine (ditetradec-7-enoyl, n-C14:1) -> 2-Acyl-sn-glycero-3-phosphoethanolamine (n-C14:1) + H+ + Tetradecenoate (n-C14:1)  (periplasm)
   Genes: WP_084884569.1

201. Phospholipase A1 (phosphatidylethanolamine, n-C16:0) (periplasm) (PLIPA1E160pp), EC 3.1.1.32
   H2O + Phosphatidylethanolamine (dihexadecanoyl, n-C16:0) -> 2-Acyl-sn-glycero-3-phosphoethanolamine (n-C16:0) + H+ + Hexadecanoate (n-C16:0)  (periplasm)
   Genes: WP_084884569.1

202. Phospholipase A1 (phosphatidylethanolamine, n-C16:1) (periplasm) (PLIPA1E161pp)
   H2O + Phosphatidylethanolamine (dihexadec-9enoyl, n-C16:1) -> 2-Acyl-sn-glycero-3-phosphoethanolamine (n-C16:1) + H+ + Hexadecenoate (n-C16:1)  (periplasm)
   Genes: WP_084884569.1

203. Phospholipase A1 (phosphatidylethanolamine, n-C18:0) (periplasm) (PLIPA1E180pp), EC 3.1.1.32
   H2O + Phosphatidylethanolamine (dioctadecanoyl, n-C18:0) -> 2-Acyl-sn-glycero-3-phosphoethanolamine (n-C18:0) + H+ + Octadecanoate (n-C18:0)  (periplasm)
   Genes: WP_084884569.1

204. Phospholipase A1 (phosphatidylethanolamine, n-C18:1) (periplasm) (PLIPA1E181pp)
   H2O + Phosphatidylethanolamine (dioctadec-11-enoyl, n-C18:1) -> 2-Acyl-sn-glycero-3-phosphoethanolamine (n-C18:1) + H+ + Octadecenoate (n-C18:1)  (periplasm)
   Genes: WP_084884569.1

205. Phospholipase A2 (phosphatidylethanolamine, n-C12:0) (periplasm) (PLIPA2E120pp)
   H2O + Phosphatidylethanolamine (didodecanoyl, n-C12:0) -> 1-Acyl-sn-glycero-3-phosphoethanolamine (n-C12:0) + Dodecanoate (n-C12:0) + H+  (periplasm)
   Genes: WP_084884569.1

206. Lysophospholipase L1 (2-acylglycerophosphoethanolamine, n-C12:0) (periplasm) (LPLIPAL1E120pp)
   1-Acyl-sn-glycero-3-phosphoethanolamine (n-C12:0) + H2O -> Dodecanoate (n-C12:0) + Sn-Glycero-3-phosphoethanolamine + H+  (periplasm)
   Genes: WP_084884435.1

207. Phospholipase A2 (phosphatidylethanolamine, n-C14:0) (periplasm) (PLIPA2E140pp)
   H2O + Phosphatidylethanolamine (ditetradecanoyl, n-C14:0) -> 1-Acyl-sn-glycero-3-phosphoethanolamine (n-C14:0) + H+ + Tetradecanoate (n-C14:0)  (periplasm)
   Genes: WP_084884569.1

208. Lysophospholipase L1 (2-acylglycerophosphoethanolamine, n-C14:0) (periplasm) (LPLIPAL1E140pp)
   1-Acyl-sn-glycero-3-phosphoethanolamine (n-C14:0) + H2O -> Sn-Glycero-3-phosphoethanolamine + H+ + Tetradecanoate (n-C14:0)  (periplasm)
   Genes: WP_084884435.1

209. Phospholipase A2 (phosphatidylethanolamine, n-C14:1) (periplasm) (PLIPA2E141pp)
   H2O + Phosphatidylethanolamine (ditetradec-7-enoyl, n-C14:1) -> 1-Acyl-sn-glycero-3-phosphoethanolamine (n-C14:1) + H+ + Tetradecenoate (n-C14:1)  (periplasm)
   Genes: WP_084884569.1

210. Lysophospholipase L1 (2-acylglycerophosphoethanolamine, n-C14:1) (periplasm) (LPLIPAL1E141pp)
   1-Acyl-sn-glycero-3-phosphoethanolamine (n-C14:1) + H2O -> Sn-Glycero-3-phosphoethanolamine + H+ + Tetradecenoate (n-C14:1)  (periplasm)
   Genes: WP_084884435.1

211. Phospholipase A2 (phosphatidylethanolamine, n-C16:0) (periplasm) (PLIPA2E160pp)
   H2O + Phosphatidylethanolamine (dihexadecanoyl, n-C16:0) -> 1-Acyl-sn-glycero-3-phosphoethanolamine (n-C16:0) + H+ + Hexadecanoate (n-C16:0)  (periplasm)
   Genes: WP_084884569.1

212. Lysophospholipase L1 (2-acylglycerophosphoethanolamine, n-C16:0) (periplasm) (LPLIPAL1E160pp)
   1-Acyl-sn-glycero-3-phosphoethanolamine (n-C16:0) + H2O -> Sn-Glycero-3-phosphoethanolamine + H+ + Hexadecanoate (n-C16:0)  (periplasm)
   Genes: WP_084884435.1

213. Phospholipase A2 (phosphatidylethanolamine, n-C16:1) (periplasm) (PLIPA2E161pp)
   H2O + Phosphatidylethanolamine (dihexadec-9enoyl, n-C16:1) -> 1-Acyl-sn-glycero-3-phosphoethanolamine (n-C16:1) + H+ + Hexadecenoate (n-C16:1)  (periplasm)
   Genes: WP_084884569.1

214. Lysophospholipase L1 (2-acylglycerophosphoethanolamine, n-C16:1) (periplasm) (LPLIPAL1E161pp)
   1-Acyl-sn-glycero-3-phosphoethanolamine (n-C16:1) + H2O -> Sn-Glycero-3-phosphoethanolamine + H+ + Hexadecenoate (n-C16:1)  (periplasm)
   Genes: WP_084884435.1

215. Phospholipase A2 (phosphatidylethanolamine, n-C18:0) (periplasm) (PLIPA2E180pp)
   H2O + Phosphatidylethanolamine (dioctadecanoyl, n-C18:0) -> 1-Acyl-sn-glycero-3-phosphoethanolamine (n-C18:0) + H+ + Octadecanoate (n-C18:0)  (periplasm)
   Genes: WP_084884569.1

216. Lysophospholipase L1 (2-acylglycerophosphoethanolamine, n-C18:0) (periplasm) (LPLIPAL1E180pp)
   1-Acyl-sn-glycero-3-phosphoethanolamine (n-C18:0) + H2O -> Sn-Glycero-3-phosphoethanolamine + H+ + Octadecanoate (n-C18:0)  (periplasm)
   Genes: WP_084884435.1

217. Phospholipase A2 (phosphatidylethanolamine, n-C18:1) (periplasm) (PLIPA2E181pp)
   H2O + Phosphatidylethanolamine (dioctadec-11-enoyl, n-C18:1) -> 1-Acyl-sn-glycero-3-phosphoethanolamine (n-C18:1) + H+ + Octadecenoate (n-C18:1)  (periplasm)
   Genes: WP_084884569.1

218. Lysophospholipase L1 (2-acylglycerophosphoethanolamine, n-C18:1) (periplasm) (LPLIPAL1E181pp)
   1-Acyl-sn-glycero-3-phosphoethanolamine (n-C18:1) + H2O -> Sn-Glycero-3-phosphoethanolamine + H+ + Octadecenoate (n-C18:1)  (periplasm)
   Genes: WP_084884435.1